Organism: Faunimonas pinastri. Proteins placed by automatic annotation (unreviewed entries).

Sub-pathway: UDP from UMP (UMPK route)
Step 1 of 1: UMP kinase (EC 2.7.4.22). Genes: pyrH (SAMN05216548_10827, A0A1H9J7C4)
  UMP + ATP = UDP + ADP [RHEA:24400]

Sub-pathway: CTP from UDP
Step 2 of 2: CTP synthase (glutamine hydrolyzing) (EC 6.3.4.2). Genes: SAMN05216548_103247 (A0A1H9ERT0)
  UTP + L-glutamine + ATP + H2O = CTP + L-glutamate + ADP + phosphate + 2 H(+) [RHEA:26426]
Step 2 of 2: CTP synthase (glutamine hydrolyzing) (EC 6.3.4.2). Genes: pyrG (SAMN05216548_11540, A0A1H9N8R1)
  UTP + L-glutamine + ATP + H2O = CTP + L-glutamate + ADP + phosphate + 2 H(+) [RHEA:26426]
  L-glutamine + H2O = L-glutamate + NH4(+) [RHEA:15889]
  UTP + NH4(+) + ATP = CTP + ADP + phosphate + 2 H(+) [RHEA:16597]

Pathway: CTP biosynthesis via de novo pathway (pyrimidine metabolism) in Faunimonas pinastri.
